Organism: Tricholaema leucomelas. Proteins placed by automatic annotation (unreviewed entries).

Member: tRNA(Phe) 7-[(3-amino-3-carboxypropyl)-4-demethylwyosine(37)-N(4)]-methyltransferase (EC 2.1.1.282). Genes: Tyw3 (TRILEU_R05231, A0A852JCP2)
  4-demethyl-7-[(3S)-3-amino-3-carboxypropyl]wyosine(37) in tRNA(Phe) + S-adenosyl-L-methionine = 7-[(3S)-3-amino-3-carboxypropyl]wyosine(37) in tRNA(Phe) + S-adenosyl-L-homocysteine + H(+) [RHEA:36635]
Member: tRNA(Phe) [7-(3-amino-3-carboxypropyl)wyosine(37)-O]-methyltransferase (EC 2.1.1.290); tRNA(Phe) {7-[3-amino-3-(methoxycarbonyl)propyl]wyosine(37)-N}-methoxycarbonyltransferase (EC 2.3.1.231). Genes: Lcmt2 (TRILEU_R12359, A0A852JFR4)
  7-[(3S)-3-amino-3-carboxypropyl]wyosine(37) in tRNA(Phe) + S-adenosyl-L-methionine = 7-[(3S)-(3-amino-3-methoxycarbonyl)propyl]wyosine(37) in tRNA(Phe) + S-adenosyl-L-homocysteine [RHEA:36903]
  7-[(3S)-(3-amino-3-methoxycarbonyl)propyl]wyosine(37) in tRNA(Phe) + S-adenosyl-L-methionine + CO2 = wybutosine(37) in tRNA(Phe) + S-adenosyl-L-homocysteine + 2 H(+) [RHEA:37119]

Pathway: wybutosine-tRNA(Phe) biosynthesis (trna modification) in Tricholaema leucomelas.
